Target: Tcf4
Organism: Mus musculus (translated from human by orthology)
Identifier: A0A0J9YTU7

Regulation collected from pathway and interaction resources:
1. Ctnnb1 (Catenin beta-1) activates Tcf4 [BioGRID, HINT, HPRD, InnateDB, IntAct, Lit-BM-17, NetPath, SIGNOR, SPIKE, SignaLink3, Wang; PMID 11713476, 12657632, 18799618, 22080605, 24876153, 26122848, 28320874, 31027497, 15060161, 17318191, 17412698, 17875931, 17983804, 20126258, 21103407, 21743491, 22699938, 24846398, 25402006, 26123998, 29361949, 30691485, 12944908, 16007074, 16724116, 18595660, 12727872, 15331612, 15525529, 15665104, 17072306, 17909039, 17962194, 18281465, 23449499, 24532795, 24798214, 12799378, 11713475, 23331499, 9308964]
2. Id2 (DNA-binding protein inhibitor ID-2) inhibits Tcf4 [HINT, HPRD, IntAct, Lit-BM-17, SIGNOR, SPIKE, Wang; PMID 16549780, 33961781, 8576241, 9242638, 9584154, 11591653, 25609649, 16189514, 8999959]
3. Id1 (DNA-binding protein inhibitor ID-1) inhibits Tcf4 [HINT, HPRD, HuRI, IntAct, Lit-BM-17, SIGNOR, SPIKE, Wang; PMID 33961781, 9242638, 9584154, 11591653, 21988832, 25609649, 11756408]
4. Id3 (DNA-binding protein inhibitor ID-3) inhibits Tcf4 [DIP, HINT, HPRD, HuRI, IntAct, Lit-BM-17, SIGNOR, SPIKE, Wang; PMID 8999959, 33961781, 9242638, 11591653, 25416956, 25609649, 16189514]
5. Nlk (Serine/threonine-protein kinase NLK) inhibits Tcf4 [ACSN, PhosphoPoint, SIGNOR, SPIKE; PMID 11274345, 14960582, 18855897, 20194509, 2861485, 12556497]
6. Pias4 (E3 SUMO-protein ligase PIAS4) activates Tcf4 [HINT, Lit-BM-17, SPIKE, Wang; PMID 15831457, 12727872, 20211142]
7. Jun (Transcription factor Jun) activates Tcf4 [HPRD, SIGNOR, SignaLink3; PMID 16007074, 23331499]
8. Csnk2a1 (Casein kinase II subunit alpha) acts on Tcf4 [PhosphoSite, phosphoELM; PMID 11711551]
9. Foxo1 (Forkhead box protein O1) inhibits Tcf4 [SIGNOR; PMID 18250171]
10. Signalling regulators without a cited paper, each activates Tcf4: Csnk1a1, Fzd1, Gsk3a, Lrp6, Wnt1 [Wang]
11. Ctnnb1 (Catenin beta-1) induces transcription of Tcf4 [TFactS; PMID 11943708, 12086873, 13679048, 15806138]
12. Hoxb13 (Homeobox protein Hox-B13) represses transcription of Tcf4 [GEREDB, JASPAR, RegNetwork, SIGNOR, TRED, TRRUST, DoRothEA confidence A; PMID 15126340, 15928669]
13. Ar (Androgen receptor) regulates transcription of Tcf4 [HTRIdb; PMID 20610535]
14. Bcl11a (BCL11 transcription factor A) induces transcription of Tcf4 [Pavlidis2021, ReMap, DoRothEA confidence D; PMID 24591644]
15. Egr1 (Early growth response protein 1) induces transcription of Tcf4 [GEREDB, PAZAR, TFactS, TRRUST, DoRothEA confidence A; PMID 18798221]
16. Foxo1 (Forkhead box protein O1) induces transcription of Tcf4 [ReMap, TFactS, DoRothEA confidence D; PMID 17254969]
17. Foxp3 (Forkhead box protein P3) regulates transcription of Tcf4 [HTRIdb; PMID 20554955]
18. Hoxb1 (Homeobox protein Hox-B1) represses transcription of Tcf4 [TRRUST, DoRothEA confidence D; PMID 15126340]
19. Lef1 (Lymphoid enhancer-binding factor 1) induces transcription of Tcf4 [TRRUST, DoRothEA confidence D; PMID 19174556]
20. Pgr (Progesterone receptor) induces transcription of Tcf4 [HTRI, HTRIdb, DoRothEA confidence D; PMID 20034404]
21. Runx3 induces transcription of Tcf4 [ReMap, TRRUST, DoRothEA confidence A; PMID 24447505]
22. Tp53 (Cellular tumor antigen p53) represses transcription of Tcf4 [JASPAR, PAZAR, TFactS, DoRothEA confidence C; PMID 14990988]
23. Tp63 (Tumor protein 63) induces transcription of Tcf4 [ReMap, TRRUST, DoRothEA confidence A; PMID 22232078]
24. Vhl (von Hippel-Lindau disease tumor suppressor) induces transcription of Tcf4 [TRRUST; PMID 16407833]
25. Zic2 represses transcription of Tcf4 [TRRUST, DoRothEA confidence D; PMID 21908606]
26. Binding partners, no direction known: Ascl1 [HINT, HPRD, IntAct, Lit-BM-17, SPIKE; PMID 10903890, 33961781, 17145710]; Ascl3 [HINT, HuRI; PMID 33961781]; Calm1 [HPRD, SPIKE; PMID 10757985, 16189514]; Cdc73 [HPRD, SPIKE; PMID 16630820, 17145710]; Cdkn2c [HINT, IntAct; PMID 25910212, 25416956, 31515488]; Ctbp1 [Lit-BM-17, SPIKE, Wang; PMID 20211142, 24722188, 12711682]; Ctbp2 [SPIKE, Wang; PMID 12711682]; Efhc1 [HINT, HuRI, IntAct; PMID 25910212, 25416956, 31515488, 32296183]; Ep300 [HPRD, SPIKE, Wang; PMID 17410209]; Ferd3l [HINT, HuRI, IntAct; PMID 33961781, 25416956]; Figla [HINT, HuRI; PMID 33961781]; Hand2 [HINT, IntAct; PMID 33961781, 25416956]; Id4 [HINT, HPRD; PMID 11756408, 33961781, 37207277]; Jup [HINT, HPRD, SPIKE; PMID 14517306, 14661054, 16306047]; Msc [HINT, HPRD, HuRI, SPIKE; PMID 9584154, 16189514]; Msgn1 [HINT, HuRI; PMID 33961781]; Myod1 [HINT, HPRD; PMID 8576241, 8999959]; Ndor1 [HuRI, IntAct; PMID 25416956, 31515488]; Ndor1 [HuRI, IntAct; PMID 25416956, 31515488]; Nek6 [HuRI, IntAct; PMID 25416956, 29892012]; Neurod1 [HINT, HPRD, HuRI; PMID 33961781, 11591653]; Neurog1 [HINT, IntAct; PMID 33961781, 25416956]; Neurog3 [HINT, HuRI, IntAct; PMID 33961781, 32296183]; Nhlh2 [HINT, HuRI; PMID 33961781]; Runx1t1 [HINT, HPRD, SPIKE; PMID 33961781, 37207277, 15333839, 16713569]; Sgf29 [HINT, HuRI, IntAct; PMID 33961781, 25416956]; Tal1 [HINT, IntAct, Lit-BM-17; PMID 33961781, 8576241, 9242638, 9824680, 16407974]; Tal2 [HINT, IntAct; PMID 33961781, 9242638, 25416956]; Tcf23 [HINT, HuRI; PMID 33961781]; Tcf24 [HINT, HuRI; PMID 33961781]
27. Binding partners, no direction known: Tcf4 [HINT, HPRD, Lit-BM-17; PMID 10903890, 15351717, 31081034, 8999959, 9668116, 25609649]; Tle1 [Lit-BM-17, Wang; PMID 24596249]; Tle5 [InnateDB, Wang; PMID 25416956]; Twist1 [HINT, IntAct; PMID 19534813, 25402006, 33961781, 38262408]; Twist2 [HINT, IntAct; PMID 33961781, 25416956]; Xrcc6 [HPRD, SPIKE; PMID 17283121]